EMBL GEMs Haematospirillum jordaniae H5569: Fatty Acid Metabolism
Organism: Haematospirillum jordaniae H5569
3 reactions.
The model file names no subsystems; reactions are grouped by the subsystem or pathway that their identifiers have in BiGG, VMH, KEGG or MetaCyc, so a group may be only a fragment of its pathway.

1. PLIPA1E160, EC 3.1.1.32
   H2O + Phosphatidylethanolamine (dihexadecanoyl, n-C16:0) → 2-Acyl-sn-glycero-3-phosphoethanolamine (n-C16:0) + H+ + Hexadecanoate (n-C16:0)  (cytosol)

2. PLIPA1E180, EC 3.1.1.32
   H2O + Phosphatidylethanolamine (dioctadecanoyl, n-C18:0) → 2-Acyl-sn-glycero-3-phosphoethanolamine (n-C18:0) + H+ + Octadecanoate (n-C18:0)  (cytosol)

3. FAS200
   3 H+ + Malonyl-CoA + 2 NADPH + Octadecanoate (n-C18:0) → CO2 + CoA + H2O + 2 NADP+ + Arachidic acid  (cytosol)